Fatty acid metabolism in Corchorus olitorius

Class: Lipid metabolism. Proteins placed by automatic annotation (unreviewed entries).

Member: stearoyl-[acyl-carrier-protein] 9-desaturase (EC 1.14.19.2). Genes: D2KE09, COLO4_36485 (A0A1R3G8M3), COLO4_29981 (A0A1R3HBY0), COLO4_29980 (A0A1R3HC96), COLO4_22922 (A0A1R3IJ16), COLO4_02743 (A0A1R3L0C5)
  octadecanoyl-[ACP] + 2 reduced [2Fe-2S]-[ferredoxin] + O2 + 2 H(+) = (9Z)-octadecenoyl-[ACP] + 2 oxidized [2Fe-2S]-[ferredoxin] + 2 H2O [RHEA:11776]
Member: long-chain-fatty-acid--CoA ligase (EC 6.2.1.3). Genes: COLO4_23191 (A0A1R3II34), COLO4_17786 (A0A1R3JBJ7), COLO4_13462 (A0A1R3JWE2), COLO4_10695 (A0A1R3K760), COLO4_06193 (A0A1R3KNQ7)
  a long-chain fatty acid + ATP + CoA = a long-chain fatty acyl-CoA + AMP + diphosphate [RHEA:15421]
Other members. Genes: COLO4_09644 (A0A1R3KBN3), COLO4_07219 (A0A1R3KKJ6), COLO4_07218 (A0A1R3KKR2)
